Organism: Mycobacterium riyadhense. Proteins placed by automatic annotation (unreviewed entries).

Sub-pathway: NH(3) and pyruvate from L-alanine
Step 1 of 1: alanine dehydrogenase (EC 1.4.1.1). Genes: AWC22_08930 (A0A1X2DGM9)
  L-alanine + NAD(+) + H2O = pyruvate + NH4(+) + NADH + H(+) [RHEA:18405]

Pathway: L-alanine degradation via dehydrogenase pathway (amino-acid degradation) in Mycobacterium riyadhense.
